# Purine metabolism - Companilactobacillus zhachilii
KEGG pathway lzh00230
Organism: Companilactobacillus zhachilii (Prokaryotes > Bacteria > Bacilli > Companilactobacillus)
Genes are placed on KEGG's reference pathway by orthology. The organism may not use every step.
Class: Metabolism > Nucleotide metabolism

De novo purine biosynthesis, PRPP + glutamine => IMP (module M00048, complete in this genome):
1. 5-Phospho-alpha-D-ribose 1-diphosphate + L-Glutamine => 5-Phosphoribosylamine. 5-Phosphoribosylamine + Diphosphate + L-Glutamate <=> L-Glutamine + 5-Phospho-alpha-D-ribose 1-diphosphate + H2O (R01072, EC 2.4.2.14). Catalysed by amidophosphoribosyltransferase: D1B17_07415.
2. 5-Phosphoribosylamine => 5'-Phosphoribosylglycinamide. ATP + 5-Phosphoribosylamine + Glycine <=> ADP + Orthophosphate + 5'-Phosphoribosylglycinamide (R04144, EC 6.3.4.13). Catalysed by phosphoribosylamine---glycine ligase: purD (D1B17_07395).
3. 5'-Phosphoribosylglycinamide => 5'-Phosphoribosyl-N-formylglycinamide. 10-Formyltetrahydrofolate + 5'-Phosphoribosylglycinamide <=> Tetrahydrofolate + 5'-Phosphoribosyl-N-formylglycinamide (R04325, EC 2.1.2.2). Catalysed by phosphoribosylglycinamide formyltransferase 1: purN (D1B17_07405).
4. 5'-Phosphoribosyl-N-formylglycinamide => 2-(Formamido)-N1-(5'-phosphoribosyl)acetamidine. ATP + 5'-Phosphoribosyl-N-formylglycinamide + L-Glutamine + H2O <=> ADP + Orthophosphate + 2-(Formamido)-N1-(5'-phosphoribosyl)acetamidine + L-Glutamate (R04463, EC 6.3.5.3). Catalysed by phosphoribosylformylglycinamidine synthase subunit PurS: purS (D1B17_07430); phosphoribosylformylglycinamidine synthase subunit PurQ / glutaminase: purQ (D1B17_07425); phosphoribosylformylglycinamidine synthase subunit PurL: purL (D1B17_07420).
5. 2-(Formamido)-N1-(5'-phosphoribosyl)acetamidine => Aminoimidazole ribotide. ATP + 2-(Formamido)-N1-(5'-phosphoribosyl)acetamidine <=> ADP + Orthophosphate + Aminoimidazole ribotide (R04208, EC 6.3.3.1). Catalysed by phosphoribosylformylglycinamidine cyclo-ligase: D1B17_07410.
6. Aminoimidazole ribotide => 5-Carboxyamino-1-(5-phospho-D-ribosyl)imidazole. ATP + Aminoimidazole ribotide + HCO3- <=> ADP + Orthophosphate + 5-Carboxyamino-1-(5-phospho-D-ribosyl)imidazole (R07404, EC 6.3.4.18). Catalysed by 5-(carboxyamino)imidazole ribonucleotide synthase: purK (D1B17_07440), D1B17_09835.
7. 5-Carboxyamino-1-(5-phospho-D-ribosyl)imidazole <=> 1-(5-Phospho-D-ribosyl)-5-amino-4-imidazolecarboxylate (R07405, EC 5.4.99.18). Catalysed by 5-(carboxyamino)imidazole ribonucleotide mutase: purE (D1B17_07445).
8. 1-(5-Phospho-D-ribosyl)-5-amino-4-imidazolecarboxylate <=> 1-(5'-Phosphoribosyl)-5-amino-4-(N-succinocarboxamide)-imidazole. ATP + 1-(5-Phospho-D-ribosyl)-5-amino-4-imidazolecarboxylate + L-Aspartate <=> ADP + Orthophosphate + 1-(5'-Phosphoribosyl)-5-amino-4-(N-succinocarboxamide)-imidazole (R04591, EC 6.3.2.6). Catalysed by phosphoribosylaminoimidazole-succinocarboxamide synthase: D1B17_07435.
9. 1-(5'-Phosphoribosyl)-5-amino-4-(N-succinocarboxamide)-imidazole <=> 1-(5'-Phosphoribosyl)-5-amino-4-imidazolecarboxamide. 1-(5'-Phosphoribosyl)-5-amino-4-(N-succinocarboxamide)-imidazole <=> Fumarate + 1-(5'-Phosphoribosyl)-5-amino-4-imidazolecarboxamide (R04559, EC 4.3.2.2). Catalysed by adenylosuccinate lyase: purB (D1B17_09830).
10. 1-(5'-Phosphoribosyl)-5-amino-4-imidazolecarboxamide => 1-(5'-Phosphoribosyl)-5-formamido-4-imidazolecarboxamide. 10-Formyltetrahydrofolate + 1-(5'-Phosphoribosyl)-5-amino-4-imidazolecarboxamide <=> Tetrahydrofolate + 1-(5'-Phosphoribosyl)-5-formamido-4-imidazolecarboxamide (R04560, EC 2.1.2.3). Catalysed by phosphoribosylaminoimidazolecarboxamide formyltransferase / IMP cyclohydrolase: purH (D1B17_07400).
11. 1-(5'-Phosphoribosyl)-5-formamido-4-imidazolecarboxamide <=> IMP. IMP + H2O <=> 1-(5'-Phosphoribosyl)-5-formamido-4-imidazolecarboxamide (R01127, EC 3.5.4.10). Catalysed by phosphoribosylaminoimidazolecarboxamide formyltransferase / IMP cyclohydrolase: purH.

Guanine ribonucleotide biosynthesis, IMP => GDP,GTP (module M00050, partly present):
1. IMP => Xanthosine 5'-phosphate. IMP + NAD+ + H2O <=> Xanthosine 5'-phosphate + NADH + H+ (R01130, EC 1.1.1.205). Catalysed by IMP dehydrogenase: guaB (D1B17_00455).
2. Xanthosine 5'-phosphate => GMP. ATP + Xanthosine 5'-phosphate + Ammonia <=> AMP + Diphosphate + GMP (R01230, EC 6.3.5.2). Catalysed by GMP synthase (glutamine-hydrolysing): guaA (D1B17_11925). Alternatively: ATP + Xanthosine 5'-phosphate + L-Glutamine + H2O <=> AMP + Diphosphate + GMP + L-Glutamate (R01231, EC 6.3.5.2). Catalysed by GMP synthase (glutamine-hydrolysing): guaA.
3. GMP <=> GDP. ATP + GMP <=> ADP + GDP (R00332, EC 2.7.4.8). Catalysed by guanylate kinase: D1B17_07670, D1B17_12500.
4. GDP <=> GTP. Reaction R00330. No gene is listed for this step.

Adenine ribonucleotide biosynthesis, IMP => ADP,ATP (module M00049, partly present):
1. IMP => N6-(1,2-Dicarboxyethyl)-AMP. GTP + IMP + L-Aspartate <=> GDP + Orthophosphate + N6-(1,2-Dicarboxyethyl)-AMP (R01135, EC 6.3.4.4). Catalysed by adenylosuccinate synthase: D1B17_12640.
2. N6-(1,2-Dicarboxyethyl)-AMP => AMP. N6-(1,2-Dicarboxyethyl)-AMP <=> Fumarate + AMP (R01083, EC 4.3.2.2). Catalysed by adenylosuccinate lyase: purB.
3. AMP <=> ADP. ATP + AMP <=> 2 ADP (R00127, EC 2.7.4.3). Catalysed by adenylate kinase: D1B17_02440.
4. ADP <=> ATP. Reaction R00331. No gene is listed for this step.

Further reactions:
- Guanine => Xanthine. Guanine + H2O <=> Xanthine + Ammonia (R01676, EC 3.5.4.3). Catalysed by guanine deaminase: D1B17_00420, guaD (D1B17_05370).
- D-Ribose 5-phosphate => 5-Phospho-alpha-D-ribose 1-diphosphate. ATP + D-Ribose 5-phosphate <=> AMP + 5-Phospho-alpha-D-ribose 1-diphosphate (R01049, EC 2.7.6.1). Catalysed by ribose-phosphate pyrophosphokinase: D1B17_01520, D1B17_02100.
- 1-(5'-Phosphoribosyl)-5-amino-4-imidazolecarboxamide <=> 5-Amino-4-imidazolecarboxyamide. 1-(5'-Phosphoribosyl)-5-amino-4-imidazolecarboxamide + Diphosphate <=> 5-Amino-4-imidazolecarboxyamide + 5-Phospho-alpha-D-ribose 1-diphosphate (R04378, EC 2.4.2.7). Catalysed by adenine phosphoribosyltransferase: D1B17_07235.
- Adenine => Hypoxanthine. Adenine + H2O <=> Hypoxanthine + Ammonia (R01244, EC 3.5.4.2). Catalysed by adenine deaminase: D1B17_11860; adenine deaminase: add (D1B17_11870).
- Hypoxanthine => IMP. IMP + Diphosphate <=> Hypoxanthine + 5-Phospho-alpha-D-ribose 1-diphosphate (R01132, EC 2.4.2.8). Catalysed by hypoxanthine phosphoribosyltransferase: hpt (D1B17_02235).
- dAMP <=> dADP. ATP + dAMP <=> ADP + dADP (R01547, EC 2.7.4.3). Catalysed by adenylate kinase: D1B17_02440.
- AMP <=> Adenine. AMP + Diphosphate <=> Adenine + 5-Phospho-alpha-D-ribose 1-diphosphate (R00190, EC 2.4.2.7). Catalysed by adenine phosphoribosyltransferase: D1B17_07235.
- Xanthine => Xanthosine 5'-phosphate. Xanthosine 5'-phosphate + Diphosphate <=> Xanthine + 5-Phospho-alpha-D-ribose 1-diphosphate (R02142, EC 2.4.2.22, 2.4.2.8). Catalysed by hypoxanthine phosphoribosyltransferase: hpt; xanthine phosphoribosyltransferase: D1B17_09840.
- Carbamoyl phosphate => HCO3- + Ammonia. ATP + Ammonia + HCO3- <=> ADP + Carbamoyl phosphate + H2O (R00150, EC 2.7.2.2). Catalysed by carbamate kinase: arcC (D1B17_08120).
- ADP => dADP. dADP + Thioredoxin disulfide + H2O <=> Thioredoxin + ADP (R02017, EC 1.17.4.1). Catalysed by ribonucleoside-diphosphate reductase alpha chain: nrdE (D1B17_12525); ribonucleoside-diphosphate reductase beta chain: nrdF (D1B17_12530).
- 3',5'-Cyclic AMP => AMP. 3',5'-Cyclic AMP + H2O <=> AMP (R00191, EC 3.1.4.53). Catalysed by 3',5'-cyclic-AMP phosphodiesterase: D1B17_05740.
- ATP => dATP. dATP + Thioredoxin disulfide + H2O <=> ATP + Thioredoxin (R02014, EC 1.17.4.2). Catalysed by ribonucleoside-triphosphate reductase (thioredoxin): nrdJ (D1B17_09245).
- ATP => dATP. ATP + Formate <=> dATP + CO2 + H2O (R11634, EC 1.1.98.6). Catalysed by ribonucleoside-triphosphate reductase (formate): nrdD (D1B17_08315).
- GMP => IMP. IMP + Ammonia + NADP+ <=> GMP + NADPH + H+ (R01134, EC 1.7.1.7). Catalysed by GMP reductase: guaC (D1B17_08205).
- Guanine => GMP. GMP + Diphosphate <=> Guanine + 5-Phospho-alpha-D-ribose 1-diphosphate (R01229, EC 2.4.2.22, 2.4.2.8). Catalysed by hypoxanthine phosphoribosyltransferase: hpt; xanthine phosphoribosyltransferase: D1B17_09840.
- GDP => dGDP. dGDP + Thioredoxin disulfide + H2O <=> GDP + Thioredoxin (R02019, EC 1.17.4.1). Catalysed by ribonucleoside-diphosphate reductase alpha chain: nrdE; ribonucleoside-diphosphate reductase beta chain: nrdF.
- dGTP => dGMP. dGTP + H2O <=> dGMP + Diphosphate (R01855, EC 3.6.1.-). Catalysed by XTP/dITP diphosphohydrolase: D1B17_03240.
- dGMP <=> dGDP. ATP + dGMP <=> ADP + dGDP (R02090, EC 2.7.4.8). Catalysed by guanylate kinase: D1B17_07670, D1B17_12500.
- N6-Succino-2-amino-2'-deoxyadenylate => dZMP. N6-Succino-2-amino-2'-deoxyadenylate <=> dZMP + Fumarate (R12851, EC 4.3.2.2). Catalysed by adenylosuccinate lyase: purB.
- dZMP => dZDP. dZMP + ATP <=> dZDP + ADP (R12852, EC 2.7.4.8). Catalysed by guanylate kinase: D1B17_07670, D1B17_12500.
- GTP => Guanosine 3'-diphosphate 5'-triphosphate. ATP + GTP <=> AMP + Guanosine 3'-diphosphate 5'-triphosphate (R00429, EC 2.7.6.5). Catalysed by GTP diphosphokinase / guanosine-3',5'-bis(diphosphate) 3'-diphosphatase: D1B17_06350; GTP pyrophosphokinase: D1B17_01745, D1B17_09130.
- Guanosine 3'-diphosphate 5'-triphosphate <=> Guanosine 3',5'-bis(diphosphate). Guanosine 3'-diphosphate 5'-triphosphate + H2O <=> Guanosine 3',5'-bis(diphosphate) + Orthophosphate (R03409, EC 3.6.1.11, 3.6.1.40). Catalysed by exopolyphosphatase / guanosine-5'-triphosphate,3'-diphosphate pyrophosphatase: D1B17_02045.
- Guanosine 3',5'-bis(diphosphate) <=> GDP. Guanosine 3',5'-bis(diphosphate) + H2O <=> GDP + Diphosphate (R00336, EC 3.1.7.2). Catalysed by GTP diphosphokinase / guanosine-3',5'-bis(diphosphate) 3'-diphosphatase: D1B17_06350.
- GTP => dGTP. dGTP + Thioredoxin disulfide + H2O <=> GTP + Thioredoxin (R02020, EC 1.17.4.2). Catalysed by ribonucleoside-triphosphate reductase (thioredoxin): nrdJ.
- GTP => dGTP. GTP + Formate <=> dGTP + CO2 + H2O (R11633, EC 1.1.98.6). Catalysed by ribonucleoside-triphosphate reductase (formate): nrdD.
- ITP => IMP. ITP + H2O <=> IMP + Diphosphate (R00720, EC 3.6.1.66). Catalysed by XTP/dITP diphosphohydrolase: D1B17_03240.
- ADP-ribose => D-Ribose 5-phosphate. ADP-ribose + H2O <=> AMP + D-Ribose 5-phosphate (R01054, EC 3.6.1.13, 3.6.1.-). Catalysed by ADP-ribose diphosphatase: D1B17_04925.
- alpha-D-Ribose 1-phosphate <=> D-Ribose 5-phosphate (R01057, EC 5.4.2.2, 5.4.2.7). Catalysed by phosphoglucomutase: D1B17_08915; phosphopentomutase: D1B17_11700.
- XTP => Xanthosine 5'-phosphate. XTP + H2O <=> Xanthosine 5'-phosphate + Diphosphate (R02720, EC 3.6.1.66). Catalysed by XTP/dITP diphosphohydrolase: D1B17_03240.
- dITP => 2'-Deoxyinosine 5'-phosphate. dITP + H2O <=> 2'-Deoxyinosine 5'-phosphate + Diphosphate (R03531, EC 3.6.1.66). Catalysed by XTP/dITP diphosphohydrolase: D1B17_03240.
- 2',3'-Cyclic AMP => 3'-AMP. 2',3'-Cyclic AMP + H2O <=> 3'-AMP (R03537, EC 3.1.4.16). Catalysed by 2',3'-cyclic-nucleotide 2'-phosphodiesterase: D1B17_03130.
- 2',3'-Cyclic GMP => Guanosine 3'-phosphate. 2',3'-Cyclic GMP + H2O <=> Guanosine 3'-phosphate (R05135, EC 3.1.4.16). Catalysed by 2',3'-cyclic-nucleotide 2'-phosphodiesterase: D1B17_03130.

Modules complete in this genome:
- De novo purine biosynthesis, PRPP + glutamine => IMP (M00048)
- PRPP biosynthesis, ribose-5P => PRPP (M00005)
